# Zeatin biosynthesis - Juglans regia (English walnut)
KEGG pathway jre00908
Organism: Juglans regia (English walnut) (Eukaryotes > Plants > Eudicots > Walnut family)
The steps and any description are KEGG's general ones. This genome's genes are matched to them by orthology.
Class: Metabolism > Metabolism of terpenoids and polyketides

Zeatin is a member of the cytokinin family, a class of phytohormones involved in various processes of growth and development in plants. Most abundant cytokinins are adenine-type, where the N6 position of adenine is substituted with an isoprenoid, such as in zeatin, or an aromatic side chain, such as in kinetin. Zeatin can be synthesized in two different pathways: the tRNA pathway and the AMP pathway. In the tRNA pathway zeatin is a recycled product of isopentenylated tRNAs. In the AMP pathway zeatin is synthesized from an isopentenyl donor, dimethylallyl diphosphate (DMAPP), and AMP, ADP, or ATP by isopentenyltransferases. After synthesis cytokinins can be glucosylated.

## Reactions
- Dimethylallyl diphosphate + tRNA => tRNA containing 6-isopentenyladenosine. Dimethylallyl diphosphate + tRNA adenine <=> Diphosphate + tRNA containing 6-isopentenyladenosine (R01122, EC 2.5.1.75). Catalysed by tRNA dimethylallyltransferase: 109000688, 109012517.
- UDP-glucose + cis-Zeatin => O-beta-D-Glucopyranosyl-cis-zeatin + UDP. UDP-glucose + cis-Zeatin <=> UDP + O-beta-D-Glucopyranosyl-cis-zeatin (R07260, EC 2.4.1.215). Catalysed by cis-zeatin O-glucosyltransferase: 109018092.
- Dimethylallyl diphosphate + AMP => N6-(delta2-Isopentenyl)-adenosine 5'-monophosphate. Dimethylallyl diphosphate + AMP <=> Diphosphate + N6-(delta2-Isopentenyl)-adenosine 5'-monophosphate (R04038, EC 2.5.1.27). Catalysed by adenylate dimethylallyltransferase (cytokinin synthase): 108979490, 108984109, 108994970, 109005893, 109008655, 109010913.
- N6-(delta2-Isopentenyl)-adenosine 5'-monophosphate => trans-Zeatin riboside monophosphate. N6-(delta2-Isopentenyl)-adenosine 5'-monophosphate + [Reduced NADPH---hemoprotein reductase] + Oxygen <=> trans-Zeatin riboside monophosphate + [Oxidized NADPH---hemoprotein reductase] + H2O (R08055). Catalysed by cytokinin trans-hydroxylase: 108987045, 108987941.
- Dihydrozeatin + UDP-glucose => UDP + Dihydrozeatin-O-glucoside. Dihydrozeatin + UDP-glucose <=> Dihydrozeatin-O-glucoside + UDP (R08076, EC 2.4.1.-). Catalysed by UDP-glucosyltransferase 73C: 108983640, 108985787, 109005703, 109005704.
- N6-(Delta2-Isopentenyl)-adenine => 3-Methyl-2-butenal + Adenine. N6-(Delta2-Isopentenyl)-adenine + H2O + Acceptor <=> Adenine + 3-Methyl-2-butenal + Reduced acceptor (R05708, EC 1.5.99.12). Catalysed by cytokinin dehydrogenase: 108985996, 108988580, 108991365, 108995142, 108995155, 109005247, 109008387, 109009322, 109009522, 109009530, 109010570, 118349863.
- Dimethylallyl diphosphate + ATP => Isopentenyladenosine-5'-triphosphate. Dimethylallyl diphosphate + ATP <=> Isopentenyladenosine-5'-triphosphate + Diphosphate (R08051, EC 2.5.1.112). Catalysed by adenylate dimethylallyltransferase (cytokinin synthase): 108979490, 108984109, 108994970, 109005893, 109008655, 109010913.
- Isopentenyladenosine-5'-triphosphate => trans-Zeatin riboside triphosphate. Isopentenyladenosine-5'-triphosphate + [Reduced NADPH---hemoprotein reductase] + Oxygen <=> trans-Zeatin riboside triphosphate + [Oxidized NADPH---hemoprotein reductase] + H2O (R08053). Catalysed by cytokinin trans-hydroxylase: 108987045, 108987941.
- Isopentenyladenosine-5'-diphosphate => trans-Zeatin riboside diphosphate. Isopentenyladenosine-5'-diphosphate + [Reduced NADPH---hemoprotein reductase] + Oxygen <=> trans-Zeatin riboside diphosphate + [Oxidized NADPH---hemoprotein reductase] + H2O (R08054). Catalysed by cytokinin trans-hydroxylase: 108987045, 108987941.
- Dimethylallyl diphosphate + ADP => Isopentenyladenosine-5'-diphosphate. Dimethylallyl diphosphate + ADP <=> Isopentenyladenosine-5'-diphosphate + Diphosphate (R08052, EC 2.5.1.112). Catalysed by adenylate dimethylallyltransferase (cytokinin synthase): 108979490, 108984109, 108994970, 109005893, 109008655, 109010913.
